Clusters of the STRING functional association network
Organism: Lechevalieria fradiae

Mixed, incl. Replication initiator protein, and Core-binding (CB) domain: SDF61027.1 (DNA segregation ATPase FtsK/SpoIIIE, S-DNA-T family); SDF61042.1 (Hypothetical protein); SDF61058.1 (Helix-turn-helix domain-containing protein); SDF61074.1 (Site-specific recombinase XerD); SDF61100.1 (D-alanyl-D-alanine carboxypeptidase); SDF61116.1 (D-alanyl-D-alanine carboxypeptidase); SDH58530.1 (Hypothetical protein); SDH58541.1 (Hypothetical protein); SDH58576.1 (Hypothetical protein); SDH58598.1 (Hypothetical protein); SDH58621.1 (Hypothetical protein); SDH58642.1 (Hypothetical protein); SDH58672.1 (DNA segregation ATPase FtsK/SpoIIIE, S-DNA-T family); SDH58687.1 (Hypothetical protein); SDH58716.1 (DNA binding domain-containing protein, excisionase family); SDH58740.1 (Site-specific recombinase XerD)
Mixed, incl. FtsK/SpoIIIE family, and Replication initiator protein: SDH58530.1 (Hypothetical protein); SDH58642.1 (Hypothetical protein); SDH58672.1 (DNA segregation ATPase FtsK/SpoIIIE, S-DNA-T family); SDH58687.1 (Hypothetical protein); SDH58716.1 (DNA binding domain-containing protein, excisionase family); SDH58740.1 (Site-specific recombinase XerD)
Mixed, incl. Replication initiator protein, and Beta-lactamase-related: SDF61027.1 (DNA segregation ATPase FtsK/SpoIIIE, S-DNA-T family); SDF61042.1 (Hypothetical protein); SDF61058.1 (Helix-turn-helix domain-containing protein); SDF61074.1 (Site-specific recombinase XerD); SDF61100.1 (D-alanyl-D-alanine carboxypeptidase); SDF61116.1 (D-alanyl-D-alanine carboxypeptidase)
Mostly uncharacterized, incl. FtsK/SpoIIIE family, and Replication initiator protein: SDG80503.1 (Site-specific recombinase XerD); SDG80525.1 (Helix-turn-helix domain-containing protein); SDG80538.1 (Hypothetical protein); SDG80555.1 (DNA segregation ATPase FtsK/SpoIIIE, S-DNA-T family); SDG80575.1 (Hypothetical protein); SDG80589.1 (Hypothetical protein); SDG80614.1 (Hypothetical protein); SDG80627.1 (Hypothetical protein); SDG80652.1 (Hypothetical protein); SDG80666.1 (Transposase); SDG80690.1 (Transposase InsO and inactivated derivatives)
Mixed, incl. HTH-like domain, and Transposase: SDG80589.1 (Hypothetical protein); SDG80614.1 (Hypothetical protein); SDG80627.1 (Hypothetical protein); SDG80652.1 (Hypothetical protein); SDG80666.1 (Transposase); SDG80690.1 (Transposase InsO and inactivated derivatives)
Mixed, incl. FtsK/SpoIIIE family, and Replication initiator protein: SDG80503.1 (Site-specific recombinase XerD); SDG80525.1 (Helix-turn-helix domain-containing protein); SDG80538.1 (Hypothetical protein); SDG80555.1 (DNA segregation ATPase FtsK/SpoIIIE, S-DNA-T family); SDG80575.1 (Hypothetical protein)
Mixed, incl. Domain of unknown function DUF5919: SDG37914.1 (Hypothetical protein); SDG37945.1 (Hypothetical protein); SDG37967.1 (Hypothetical protein); SDG37984.1 (Hypothetical protein); SDG38014.1 (Hypothetical protein)
Mixed, incl. Domain of unknown function DUF5919, and NUDIX hydrolase: SDF60930.1 (ADP-ribose pyrophosphatase YjhB, NUDIX family); SDF60948.1 (Hypothetical protein); SDF60958.1 (Hypothetical protein); SDF60977.1 (Hypothetical protein); SDF60997.1 (Hypothetical protein); SDF61004.1 (Hypothetical protein); SDG77367.1 (ADP-ribose pyrophosphatase YjhB, NUDIX family); SDG77387.1 (Hemolysin III); SDG80708.1 (Hypothetical protein); SDG80734.1 (Hypothetical protein); SDG80742.1 (ADP-ribose pyrophosphatase YjhB, NUDIX family)
Mixed, incl. Domain of unknown function DUF5919, and NUDIX hydrolase, conserved site: SDF60930.1 (ADP-ribose pyrophosphatase YjhB, NUDIX family); SDF60948.1 (Hypothetical protein); SDF60958.1 (Hypothetical protein); SDF60977.1 (Hypothetical protein); SDF60997.1 (Hypothetical protein); SDF61004.1 (Hypothetical protein)
Mixed, incl. RNA polymerase sigma-70 like, and Putative zinc-finger: SDF34599.1 (DNA-binding transcriptional regulator, LacI/PurR family); SDF34618.1 (RNA polymerase sigma factor, sigma-70 family); SDF38440.1 (Hypothetical protein); SDF38460.1 (Hypothetical protein); SDF38482.1 (Predicted anti-sigma-YlaC factor YlaD, contains Zn-finger domain); SDF38501.1 (RNA polymerase sigma-70 factor, ECF subfamily); SDF58203.1 (RNA polymerase sigma-70 factor, sigma-E family); SDF59036.1 (RNA polymerase sigma-70 factor, sigma-E family); SDF62573.1 (RNA polymerase sigma-70 factor, ECF subfamily); SDF62604.1 (Hypothetical protein); SDF93033.1 (Cys-tRNA(Pro)/Cys-tRNA(Cys) deacylase); SDF93054.1 (RNA polymerase, sigma subunit, ECF family); SDF93074.1 (Mycothiol system anti-sigma-R factor); SDF94687.1 (Acetyltransferase (GNAT) family protein); SDF94732.1 (FAD-NAD(P)-binding); SDF96319.1 (Transcriptional attenuator, LytR family); SDF96348.1 (RNA polymerase sigma-70 factor, sigma-E family); SDF96379.1 (Ricin-type beta-trefoil lectin domain-containing protein); SDF98347.1 (Hypothetical protein); SDF98373.1 (RNA polymerase sigma-70 factor, sigma-E family); SDG10802.1 (Hypothetical protein); SDG10814.1 (RNA polymerase sigma-70 factor, ECF subfamily); SDG21300.1 (Uncaracterized surface protein containing fasciclin (FAS1) repeats); SDG21648.1 (Hypothetical protein); SDG21666.1 (Hypothetical protein); SDG21688.1 (RNA polymerase sigma-70 factor, sigma-E family); SDG21715.1 (Hypothetical protein); SDG31878.1 (RNA polymerase sigma-70 factor, ECF subfamily); SDG31893.1 (RNA polymerase sigma-70 factor, ECF subfamily); SDG31914.1 (RNA polymerase sigma-70 factor, ECF subfamily); SDG31929.1 (RNA polymerase sigma-70 factor, ECF subfamily); SDG35603.1 (Putative zinc-finger); SDG35622.1 (RNA polymerase sigma-70 factor, ECF subfamily); SDG48555.1 (Methylaspartate mutase epsilon subunit); SDG48600.1 (ChrR Cupin-like domain-containing protein); SDG48615.1 (Sugar phosphate permease); SDG44225.1 (Hypothetical protein); SDG44264.1 (RNA polymerase sigma-70 factor, ECF subfamily); SDG44306.1 (RNA polymerase sigma-70 factor, ECF subfamily); SDG55570.1 (Hypothetical protein); SDG55579.1 (RNA polymerase sigma-70 factor, ECF subfamily); SDG55605.1 (Anti-sigma-K factor RskA); SDG76046.1 (Hypothetical protein); SDG76061.1 (RNA polymerase sigma-70 factor, ECF subfamily); SDG76079.1 (Predicted O-methyltransferase YrrM); SDH04077.1 (Putative zinc-finger); SDH06641.1 (RNA polymerase sigma-70 factor, ECF subfamily); SDH06663.1 (Putative zinc-finger); SDH08312.1 (RNA polymerase sigma-70 factor, ECF subfamily); SDH16840.1 (TIGR02611 family protein); SDH16860.1 (Anti-sigma-K factor rskA); SDH16892.1 (RNA polymerase sigma-70 factor, ECF subfamily); SDH44693.1 (Hypothetical protein); SDH44723.1 (RNA polymerase sigma-70 factor, sigma-E family); SDH44738.1 (Uncharacterized conserved protein, DUF952 family); SDH44768.1 (SEC-C motif-containing protein)
Mixed, incl. RNA polymerase sigma-70 like, and Putative zinc-finger: SDF34599.1 (DNA-binding transcriptional regulator, LacI/PurR family); SDF34618.1 (RNA polymerase sigma factor, sigma-70 family); SDF38440.1 (Hypothetical protein); SDF38460.1 (Hypothetical protein); SDF38482.1 (Predicted anti-sigma-YlaC factor YlaD, contains Zn-finger domain); SDF38501.1 (RNA polymerase sigma-70 factor, ECF subfamily); SDF58203.1 (RNA polymerase sigma-70 factor, sigma-E family); SDF59036.1 (RNA polymerase sigma-70 factor, sigma-E family); SDF62573.1 (RNA polymerase sigma-70 factor, ECF subfamily); SDF62604.1 (Hypothetical protein); SDF93033.1 (Cys-tRNA(Pro)/Cys-tRNA(Cys) deacylase); SDF93054.1 (RNA polymerase, sigma subunit, ECF family); SDF93074.1 (Mycothiol system anti-sigma-R factor); SDF96319.1 (Transcriptional attenuator, LytR family); SDF96348.1 (RNA polymerase sigma-70 factor, sigma-E family); SDF96379.1 (Ricin-type beta-trefoil lectin domain-containing protein); SDF98347.1 (Hypothetical protein); SDF98373.1 (RNA polymerase sigma-70 factor, sigma-E family); SDG10802.1 (Hypothetical protein); SDG10814.1 (RNA polymerase sigma-70 factor, ECF subfamily); SDG21300.1 (Uncaracterized surface protein containing fasciclin (FAS1) repeats); SDG21648.1 (Hypothetical protein); SDG21666.1 (Hypothetical protein); SDG21688.1 (RNA polymerase sigma-70 factor, sigma-E family); SDG21715.1 (Hypothetical protein); SDG31878.1 (RNA polymerase sigma-70 factor, ECF subfamily); SDG31893.1 (RNA polymerase sigma-70 factor, ECF subfamily); SDG31914.1 (RNA polymerase sigma-70 factor, ECF subfamily); SDG31929.1 (RNA polymerase sigma-70 factor, ECF subfamily); SDG35603.1 (Putative zinc-finger); SDG35622.1 (RNA polymerase sigma-70 factor, ECF subfamily); SDG44225.1 (Hypothetical protein); SDG44264.1 (RNA polymerase sigma-70 factor, ECF subfamily); SDG44306.1 (RNA polymerase sigma-70 factor, ECF subfamily); SDG55570.1 (Hypothetical protein); SDG55579.1 (RNA polymerase sigma-70 factor, ECF subfamily); SDG55605.1 (Anti-sigma-K factor RskA); SDG76046.1 (Hypothetical protein); SDG76061.1 (RNA polymerase sigma-70 factor, ECF subfamily); SDG76079.1 (Predicted O-methyltransferase YrrM); SDH04077.1 (Putative zinc-finger); SDH06641.1 (RNA polymerase sigma-70 factor, ECF subfamily); SDH06663.1 (Putative zinc-finger); SDH08312.1 (RNA polymerase sigma-70 factor, ECF subfamily); SDH16840.1 (TIGR02611 family protein); SDH16860.1 (Anti-sigma-K factor rskA); SDH16892.1 (RNA polymerase sigma-70 factor, ECF subfamily); SDH44693.1 (Hypothetical protein); SDH44723.1 (RNA polymerase sigma-70 factor, sigma-E family); SDH44738.1 (Uncharacterized conserved protein, DUF952 family); SDH44768.1 (SEC-C motif-containing protein)
RNA polymerase sigma-70 like, and Putative zinc-finger: SDF34599.1 (DNA-binding transcriptional regulator, LacI/PurR family); SDF34618.1 (RNA polymerase sigma factor, sigma-70 family); SDF38440.1 (Hypothetical protein); SDF38460.1 (Hypothetical protein); SDF38482.1 (Predicted anti-sigma-YlaC factor YlaD, contains Zn-finger domain); SDF38501.1 (RNA polymerase sigma-70 factor, ECF subfamily); SDF58203.1 (RNA polymerase sigma-70 factor, sigma-E family); SDF59036.1 (RNA polymerase sigma-70 factor, sigma-E family); SDF62573.1 (RNA polymerase sigma-70 factor, ECF subfamily); SDF62604.1 (Hypothetical protein); SDF93033.1 (Cys-tRNA(Pro)/Cys-tRNA(Cys) deacylase); SDF93054.1 (RNA polymerase, sigma subunit, ECF family); SDF93074.1 (Mycothiol system anti-sigma-R factor); SDF96319.1 (Transcriptional attenuator, LytR family); SDF96348.1 (RNA polymerase sigma-70 factor, sigma-E family); SDF96379.1 (Ricin-type beta-trefoil lectin domain-containing protein); SDF98347.1 (Hypothetical protein); SDF98373.1 (RNA polymerase sigma-70 factor, sigma-E family); SDG10802.1 (Hypothetical protein); SDG10814.1 (RNA polymerase sigma-70 factor, ECF subfamily); SDG21300.1 (Uncaracterized surface protein containing fasciclin (FAS1) repeats); SDG31878.1 (RNA polymerase sigma-70 factor, ECF subfamily); SDG31893.1 (RNA polymerase sigma-70 factor, ECF subfamily); SDG31914.1 (RNA polymerase sigma-70 factor, ECF subfamily); SDG31929.1 (RNA polymerase sigma-70 factor, ECF subfamily); SDG35603.1 (Putative zinc-finger); SDG35622.1 (RNA polymerase sigma-70 factor, ECF subfamily); SDG44225.1 (Hypothetical protein); SDG44264.1 (RNA polymerase sigma-70 factor, ECF subfamily); SDG44306.1 (RNA polymerase sigma-70 factor, ECF subfamily); SDG55570.1 (Hypothetical protein); SDG55579.1 (RNA polymerase sigma-70 factor, ECF subfamily); SDG55605.1 (Anti-sigma-K factor RskA); SDG76046.1 (Hypothetical protein); SDG76061.1 (RNA polymerase sigma-70 factor, ECF subfamily); SDG76079.1 (Predicted O-methyltransferase YrrM); SDH04077.1 (Putative zinc-finger); SDH06641.1 (RNA polymerase sigma-70 factor, ECF subfamily); SDH06663.1 (Putative zinc-finger); SDH08312.1 (RNA polymerase sigma-70 factor, ECF subfamily); SDH16840.1 (TIGR02611 family protein); SDH16860.1 (Anti-sigma-K factor rskA); SDH16892.1 (RNA polymerase sigma-70 factor, ECF subfamily)
RNA polymerase sigma-70 like, and Anti-sigma factor, zinc-finger domain superfamily: SDF58203.1 (RNA polymerase sigma-70 factor, sigma-E family); SDF59036.1 (RNA polymerase sigma-70 factor, sigma-E family); SDF62573.1 (RNA polymerase sigma-70 factor, ECF subfamily); SDF62604.1 (Hypothetical protein); SDF93033.1 (Cys-tRNA(Pro)/Cys-tRNA(Cys) deacylase); SDF93054.1 (RNA polymerase, sigma subunit, ECF family); SDF93074.1 (Mycothiol system anti-sigma-R factor); SDF96319.1 (Transcriptional attenuator, LytR family); SDF96348.1 (RNA polymerase sigma-70 factor, sigma-E family); SDF96379.1 (Ricin-type beta-trefoil lectin domain-containing protein); SDF98347.1 (Hypothetical protein); SDF98373.1 (RNA polymerase sigma-70 factor, sigma-E family); SDG10802.1 (Hypothetical protein); SDG10814.1 (RNA polymerase sigma-70 factor, ECF subfamily); SDG21300.1 (Uncaracterized surface protein containing fasciclin (FAS1) repeats); SDG31878.1 (RNA polymerase sigma-70 factor, ECF subfamily); SDG31893.1 (RNA polymerase sigma-70 factor, ECF subfamily); SDG31914.1 (RNA polymerase sigma-70 factor, ECF subfamily); SDG31929.1 (RNA polymerase sigma-70 factor, ECF subfamily); SDG35603.1 (Putative zinc-finger); SDG35622.1 (RNA polymerase sigma-70 factor, ECF subfamily); SDG44225.1 (Hypothetical protein); SDG44264.1 (RNA polymerase sigma-70 factor, ECF subfamily); SDG44306.1 (RNA polymerase sigma-70 factor, ECF subfamily); SDG55570.1 (Hypothetical protein); SDG55579.1 (RNA polymerase sigma-70 factor, ECF subfamily); SDG55605.1 (Anti-sigma-K factor RskA); SDG76046.1 (Hypothetical protein); SDG76061.1 (RNA polymerase sigma-70 factor, ECF subfamily); SDG76079.1 (Predicted O-methyltransferase YrrM); SDH04077.1 (Putative zinc-finger); SDH06641.1 (RNA polymerase sigma-70 factor, ECF subfamily); SDH06663.1 (Putative zinc-finger); SDH08312.1 (RNA polymerase sigma-70 factor, ECF subfamily); SDH16840.1 (TIGR02611 family protein); SDH16860.1 (Anti-sigma-K factor rskA); SDH16892.1 (RNA polymerase sigma-70 factor, ECF subfamily)
RNA polymerase sigma-70 like, and Anti-sigma factor, zinc-finger domain superfamily: SDF58203.1 (RNA polymerase sigma-70 factor, sigma-E family); SDF59036.1 (RNA polymerase sigma-70 factor, sigma-E family); SDF62573.1 (RNA polymerase sigma-70 factor, ECF subfamily); SDF62604.1 (Hypothetical protein); SDF93033.1 (Cys-tRNA(Pro)/Cys-tRNA(Cys) deacylase); SDF93054.1 (RNA polymerase, sigma subunit, ECF family); SDF93074.1 (Mycothiol system anti-sigma-R factor); SDF98347.1 (Hypothetical protein); SDF98373.1 (RNA polymerase sigma-70 factor, sigma-E family); SDG21300.1 (Uncaracterized surface protein containing fasciclin (FAS1) repeats); SDG31878.1 (RNA polymerase sigma-70 factor, ECF subfamily); SDG31893.1 (RNA polymerase sigma-70 factor, ECF subfamily); SDG31914.1 (RNA polymerase sigma-70 factor, ECF subfamily); SDG31929.1 (RNA polymerase sigma-70 factor, ECF subfamily); SDG35603.1 (Putative zinc-finger); SDG35622.1 (RNA polymerase sigma-70 factor, ECF subfamily); SDG44225.1 (Hypothetical protein); SDG44264.1 (RNA polymerase sigma-70 factor, ECF subfamily); SDG44306.1 (RNA polymerase sigma-70 factor, ECF subfamily); SDG55570.1 (Hypothetical protein); SDG55579.1 (RNA polymerase sigma-70 factor, ECF subfamily); SDG55605.1 (Anti-sigma-K factor RskA); SDG76046.1 (Hypothetical protein); SDG76061.1 (RNA polymerase sigma-70 factor, ECF subfamily); SDG76079.1 (Predicted O-methyltransferase YrrM); SDH04077.1 (Putative zinc-finger); SDH06641.1 (RNA polymerase sigma-70 factor, ECF subfamily); SDH06663.1 (Putative zinc-finger); SDH08312.1 (RNA polymerase sigma-70 factor, ECF subfamily); SDH16840.1 (TIGR02611 family protein); SDH16860.1 (Anti-sigma-K factor rskA); SDH16892.1 (RNA polymerase sigma-70 factor, ECF subfamily)
RNA polymerase sigma-70 like, and Putative zinc-finger: SDF58203.1 (RNA polymerase sigma-70 factor, sigma-E family); SDF59036.1 (RNA polymerase sigma-70 factor, sigma-E family); SDF62573.1 (RNA polymerase sigma-70 factor, ECF subfamily); SDF62604.1 (Hypothetical protein); SDF93033.1 (Cys-tRNA(Pro)/Cys-tRNA(Cys) deacylase); SDF93054.1 (RNA polymerase, sigma subunit, ECF family); SDF93074.1 (Mycothiol system anti-sigma-R factor); SDF98347.1 (Hypothetical protein); SDF98373.1 (RNA polymerase sigma-70 factor, sigma-E family); SDG31878.1 (RNA polymerase sigma-70 factor, ECF subfamily); SDG31893.1 (RNA polymerase sigma-70 factor, ECF subfamily); SDG31914.1 (RNA polymerase sigma-70 factor, ECF subfamily); SDG31929.1 (RNA polymerase sigma-70 factor, ECF subfamily); SDG35603.1 (Putative zinc-finger); SDG35622.1 (RNA polymerase sigma-70 factor, ECF subfamily); SDG44225.1 (Hypothetical protein); SDG44264.1 (RNA polymerase sigma-70 factor, ECF subfamily); SDG44306.1 (RNA polymerase sigma-70 factor, ECF subfamily); SDG76046.1 (Hypothetical protein); SDG76061.1 (RNA polymerase sigma-70 factor, ECF subfamily); SDG76079.1 (Predicted O-methyltransferase YrrM); SDH04077.1 (Putative zinc-finger); SDH06641.1 (RNA polymerase sigma-70 factor, ECF subfamily); SDH06663.1 (Putative zinc-finger); SDH08312.1 (RNA polymerase sigma-70 factor, ECF subfamily)
RNA polymerase sigma-70 like, and Putative zinc-finger: SDF58203.1 (RNA polymerase sigma-70 factor, sigma-E family); SDF59036.1 (RNA polymerase sigma-70 factor, sigma-E family); SDF62573.1 (RNA polymerase sigma-70 factor, ECF subfamily); SDF62604.1 (Hypothetical protein); SDF93033.1 (Cys-tRNA(Pro)/Cys-tRNA(Cys) deacylase); SDF93054.1 (RNA polymerase, sigma subunit, ECF family); SDF93074.1 (Mycothiol system anti-sigma-R factor); SDG31878.1 (RNA polymerase sigma-70 factor, ECF subfamily); SDG31893.1 (RNA polymerase sigma-70 factor, ECF subfamily); SDG31914.1 (RNA polymerase sigma-70 factor, ECF subfamily); SDG31929.1 (RNA polymerase sigma-70 factor, ECF subfamily); SDG35603.1 (Putative zinc-finger); SDG35622.1 (RNA polymerase sigma-70 factor, ECF subfamily); SDG44264.1 (RNA polymerase sigma-70 factor, ECF subfamily); SDG44306.1 (RNA polymerase sigma-70 factor, ECF subfamily); SDH04077.1 (Putative zinc-finger); SDH06641.1 (RNA polymerase sigma-70 factor, ECF subfamily); SDH06663.1 (Putative zinc-finger); SDH08312.1 (RNA polymerase sigma-70 factor, ECF subfamily)
Mixed, incl. Helix-turn-helix domain, and Anti-sigma factor, zinc-finger domain superfamily: SDF58203.1 (RNA polymerase sigma-70 factor, sigma-E family); SDF59036.1 (RNA polymerase sigma-70 factor, sigma-E family); SDF62573.1 (RNA polymerase sigma-70 factor, ECF subfamily); SDF62604.1 (Hypothetical protein); SDG31914.1 (RNA polymerase sigma-70 factor, ECF subfamily); SDG31929.1 (RNA polymerase sigma-70 factor, ECF subfamily); SDG35603.1 (Putative zinc-finger); SDG35622.1 (RNA polymerase sigma-70 factor, ECF subfamily); SDG44264.1 (RNA polymerase sigma-70 factor, ECF subfamily); SDG44306.1 (RNA polymerase sigma-70 factor, ECF subfamily); SDH04077.1 (Putative zinc-finger); SDH06641.1 (RNA polymerase sigma-70 factor, ECF subfamily); SDH06663.1 (Putative zinc-finger); SDH08312.1 (RNA polymerase sigma-70 factor, ECF subfamily)
Anti-sigma factor, zinc-finger domain superfamily, and RNA polymerase sigma factor 70, ECF, conserved site: SDG35603.1 (Putative zinc-finger); SDG35622.1 (RNA polymerase sigma-70 factor, ECF subfamily); SDH04077.1 (Putative zinc-finger); SDH06641.1 (RNA polymerase sigma-70 factor, ECF subfamily); SDH06663.1 (Putative zinc-finger)
Helix-turn-helix domain, and RNA polymerase sigma-E factor, actinobacteria: SDF58203.1 (RNA polymerase sigma-70 factor, sigma-E family); SDF59036.1 (RNA polymerase sigma-70 factor, sigma-E family); SDF62573.1 (RNA polymerase sigma-70 factor, ECF subfamily); SDF62604.1 (Hypothetical protein); SDG31914.1 (RNA polymerase sigma-70 factor, ECF subfamily); SDG31929.1 (RNA polymerase sigma-70 factor, ECF subfamily)
Mixed, incl. Anti-sigma K factor RskA, and Sigma-70, region 4: SDG21300.1 (Uncaracterized surface protein containing fasciclin (FAS1) repeats); SDG55570.1 (Hypothetical protein); SDG55579.1 (RNA polymerase sigma-70 factor, ECF subfamily); SDG55605.1 (Anti-sigma-K factor RskA); SDH16840.1 (TIGR02611 family protein); SDH16860.1 (Anti-sigma-K factor rskA); SDH16892.1 (RNA polymerase sigma-70 factor, ECF subfamily)
FAD-NAD(P)-binding, and ChrR-like cupin domain: SDF94687.1 (Acetyltransferase (GNAT) family protein); SDF94732.1 (FAD-NAD(P)-binding); SDG48555.1 (Methylaspartate mutase epsilon subunit); SDG48600.1 (ChrR Cupin-like domain-containing protein); SDG48615.1 (Sugar phosphate permease)
Pyridine nucleotide-disulphide oxidoreductase, class I, and Glycine catabolic process: SDF44725.1 (Aminomethyltransferase); SDF56085.1 (Pyruvate dehydrogenase E1 component alpha subunit); SDF56104.1 (Pyruvate dehydrogenase E1 component beta subunit); SDF56132.1 (Pyruvate dehydrogenase E2 component (dihydrolipoamide acetyltransferas); SDF90586.1 (Dihydrolipoamide dehydrogenase); SDF93809.1 (2-oxoglutarate decarboxylase); gcvH (Glycine cleavage system H protein); SDF97932.1 (Dihydrolipoamide dehydrogenase); SDG33829.1 (Mycothione reductase); gcvH-2 (Glycine cleavage system H protein); gcvP (Glycine dehydrogenase); SDG89938.1 (NAD(P) transhydrogenase); glyA-2 (Glycine hydroxymethyltransferase); gcvT (Aminomethyltransferase); SDH10723.1 (Dihydrolipoamide dehydrogenase); SDH10708.1 (2-oxoglutarate dehydrogenase E2 component); SDH36129.1 (Dihydrolipoamide dehydrogenase); SDH35512.1 (Pyruvate dehydrogenase E1 component)
Mixed, incl. Domain of unknown function DUF402, and Naphthalene degradation: SDG20114.1 (2-polyprenyl-6-methoxyphenol hydroxylase); SDG20140.1 (Protein of unknown function); SDG20159.1 (Hypothetical protein); SDG20183.1 (RNA polymerase sigma-70 factor, ECF subfamily); SDG20204.1 (Hypothetical protein); SDG20227.1 (Hypothetical protein)
Oxidoreductase activity, acting on the aldehyde or oxo group of donors, disulfide as acceptor, and Pyridine nucleotide-disulphide oxidoreductase, class I: SDF56085.1 (Pyruvate dehydrogenase E1 component alpha subunit); SDF56104.1 (Pyruvate dehydrogenase E1 component beta subunit); SDF56132.1 (Pyruvate dehydrogenase E2 component (dihydrolipoamide acetyltransferas); SDF90586.1 (Dihydrolipoamide dehydrogenase); SDF93809.1 (2-oxoglutarate decarboxylase); SDF97932.1 (Dihydrolipoamide dehydrogenase); SDG33829.1 (Mycothione reductase); SDH10723.1 (Dihydrolipoamide dehydrogenase); SDH10708.1 (2-oxoglutarate dehydrogenase E2 component); SDH35512.1 (Pyruvate dehydrogenase E1 component)
Mixed, incl. Mitochondrial biogenesis AIM24, and Protein of unknown function DUF2867: SDF39417.1 (Hypothetical protein); SDF39434.1 (RibD C-terminal domain-containing protein); SDF39459.1 (Uncharacterized conserved protein, AIM24 family); SDF39474.1 (Uncharacterized conserved protein YbjT, contains NAD(P)-binding and DU); SDF39498.1 (Hypothetical protein)
Mixed, incl. mRNA surveillance pathway, and Acetyltransferase (GNAT) family: SDH08648.1 (Diamine N-acetyltransferase); SDH08665.1 (Hypothetical protein); SDH08694.1 (RNA polymerase sigma-70 factor, sigma-E family); SDH08733.1 (Hypothetical protein); SDH08752.1 (Hypothetical protein)
Oxidoreductase activity, acting on the aldehyde or oxo group of donors, disulfide as acceptor, and e3 binding domain: SDF56085.1 (Pyruvate dehydrogenase E1 component alpha subunit); SDF56104.1 (Pyruvate dehydrogenase E1 component beta subunit); SDF56132.1 (Pyruvate dehydrogenase E2 component (dihydrolipoamide acetyltransferas); SDF90586.1 (Dihydrolipoamide dehydrogenase); SDF93809.1 (2-oxoglutarate decarboxylase)
Mixed, incl. N-acetyltransferase, and General stress protein 17M-like domain: SDG68931.1 (Hypothetical protein); SDG68959.1 (N-hydroxyarylamine O-acetyltransferase); SDG68972.1 (Protein N-acetyltransferase, RimJ/RimL family); SDG68996.1 (Hypothetical protein); SDG69019.1 (RNA polymerase sigma-70 factor, ECF subfamily)
Mixed, incl. Lysozyme activity, and Zinc-dependent metalloprotease: SDF38688.1 (Lysozyme); SDF38710.1 (Hypothetical protein); SDF38737.1 (Hypothetical protein); SDF38750.1 (Hypothetical protein); SDF38777.1 (Hypothetical protein); SDF38807.1 (Protein of unknown function); SDF38819.1 (Glycosyltransferase involved in cell wall bisynthesis)
Mostly uncharacterized, incl. Nucleoplasm, and Family of unknown function DUF5682: SDF34344.1 (Hypothetical protein); SDF34360.1 (VWA domain containing CoxE-like protein); SDF34385.1 (Hypothetical protein); SDF34404.1 (MoxR-like ATPase); SDF34423.1 (Hypothetical protein); SDF34447.1 (WGR domain-containing protein); SDF34469.1 (WGR domain-containing protein, predicted DNA-binding domain in MolR); SDF61132.1 (GTPase, G3E family); SDF61153.1 (Probable F420-dependent oxidoreductase, Rv2161c family); SDF61164.1 (Hypothetical protein); SDF61179.1 (Uncharacterized membrane protein YqiK, contains Band7/PHB/SPFH domain); SDF61195.1 (ATPase family associated with various cellular activities (AAA)); SDG12888.1 (Hemolysin-type calcium-binding repeat-containing protein); SDG30412.1 (Hypothetical protein); SDG30470.1 (MerR family transcriptional regulator, redox-sensitive transcriptional); kptA (Putative RNA 2'-phosphotransferase); SDG35639.1 (Uncharacterized conserved protein YkwD, contains CAP (CSP/antigen 5/PR); SDG35657.1 (Hypothetical protein); SDG35678.1 (Hypothetical protein); SDG67327.1 (Conserved hypothetical protein); SDG69374.1 (Hypothetical protein); SDG69413.1 (Protein of unknown function); SDG77802.1 (4-hydroxyphenylpyruvate dioxygenase); SDG80770.1 (Hypothetical protein); SDH06370.1 (Membrane protease subunit, stomatin/prohibitin family, contains C-term); SDH06392.1 (NADH pyrophosphatase zinc ribbon domain-containing protein); SDH05242.1 (Rare lipoprotein A (RlpA)-like double-psi beta-barrel); SDH12847.1 (HNH endonuclease); SDH12866.1 (Hypothetical protein); SDH12880.1 (ADP-ribosylglycohydrolase); SDH12273.1 (RNA ligase); SDH12292.1 (Predicted kinase); serS (seryl-tRNA synthetase); SDH44240.1 (Hypothetical protein); SDH44250.1 (Hypothetical protein); SDH44282.1 (AAA domain (dynein-related subfamily)); SDH44296.1 (Hypothetical protein); SDH44325.1 (SWIM zinc finger); SDH44362.1 (Homogentisate 1,2-dioxygenase); SDH44378.1 (Hypothetical protein); SDH44408.1 (Fumarylacetoacetate hydrolase); SDH44426.1 (DNA-binding transcriptional regulator, IclR family); SDH44455.1 (VWA domain containing CoxE-like protein); SDH48391.1 (Hypothetical protein); SDH48416.1 (Saccharopine dehydrogenase (NAD+, L-lysine forming))
